One subsystem of phaeogem Pleurocladia lacustris, a genome-scale metabolic model of Pleurocladia lacustris: 3 reactions and 7 genes.

1. 3-Carboxy-3-hydroxy-4-methylpentanoate 3-methyl-2-oxobutanoate-lyase
   acetyl-CoA + 3-methyl-2-oxobutanoate + H2O → (2S)-2-isopropylmalate + CoA + H+  (cytosol)
   Genes: (P_lacustris_contig794_14516_1) or (P_lacustris_contig794_14517_1) or (P_lacustris_contig295_8451_1) or (P_lacustris_contig794_14516_1 and P_lacustris_contig794_14517_1) or (P_lacustris_contig245_7375_1)

2. L-Leucine:2-oxoglutarate aminotransferase
   L-leucine + 2-oxoglutarate ⇌ L-glutamate + 4-methyl-2-oxopentanoate  (cytosol)
   Genes: (P_lacustris_contig1139_1095_1) or (P_lacustris_contig425_10351_1) or (P_lacustris_contig241_7250_1)

3. 2-Oxo-4-methyl-3-carboxypentanoate decarboxylation
   H+ + (2S)-2-isopropyl-3-oxosuccinate → 4-methyl-2-oxopentanoate + CO2  (cytosol)

Subsystem: L-leucine biosynthesis